Various types of N-glycan biosynthesis - Cydia strobilella (spruce-seed moth)
KEGG pathway cstb00513
Organism: Cydia strobilella (spruce-seed moth) (Eukaryotes > Animals > Insects > Lepidoptera)
Genes are placed on KEGG's reference pathway by orthology. The organism may not use every step.
Class: Metabolism > Glycan biosynthesis and metabolism

## Reactions
  (Glc)3 (GlcNAc)2 (Man)9 (PP-Dol)1 + Protein asparagine => Dolichyl diphosphate + (Glc)3 (GlcNAc)2 (Man)9 (Asn)1. Protein asparagine + G00008 <=> Dolichyl diphosphate + G00009 (R05976, EC 2.4.99.18). Catalysed by dolichyl-diphosphooligosaccharide---protein glycosyltransferase subunit 4: 134754130; dolichyl-diphosphooligosaccharide---protein glycosyltransferase: Stt3B (134748411), Stt3A (134754233); dolichyl-diphosphooligosaccharide---protein glycosyltransferase subunit 1 (ribophorin I): 134756077; dolichyl-diphosphooligosaccharide---protein glycosyltransferase subunit 2 (ribophorin II): OstDelta (134756130); dolichyl-diphosphooligosaccharide---protein glycosyltransferase subunit DAD1/OST2: Dad1 (134749771); dolichyl-diphosphooligosaccharide---protein glycosyltransferase subunit DDOST/WBP1: Ost48 (134742234); dolichyl-diphosphooligosaccharide---protein glycosyltransferase subunit MAGT1/TUSC3: Ostgamma (134741381); oligosaccharyltransferase complex subunit OSTC: 134740453; transmembrane protein 258: kud (134755398); dolichyl-diphosphooligosaccharide--protein glycosyltransferase subunit KCP2: 134755941.
  (GlcNAc)2 (Man)9 (Asn)1 => (GlcNAc)2 (Man)8 (Asn)1. H2O + G00011 <=> D-Mannose + G10694 (R06722, EC 3.2.1.209). Catalysed by endoplasmic reticulum Man9GlcNAc2 1,2-alpha-mannosidase: alpha-Man-Ib (134754267).
  (GlcNAc)2 (Man)8 (Asn)1 => (GlcNAc)2 (Man)5 (Asn)1. G10694 + 3 H2O <=> G00012 + 3 D-Mannose (R12479, EC 3.2.1.113). Catalysed by mannosyl-oligosaccharide alpha-1,2-mannosidase: 134743460.
  (GlcNAc)2 (Man)5 (Asn)1 => (GlcNAc)3 (Man)5 (Asn)1. UDP-N-acetyl-D-glucosamine + G00012 <=> UDP + G00013 (R05983, EC 2.4.1.101). Catalysed by alpha-1,3-mannosyl-glycoprotein beta-1,2-N-acetylglucosaminyltransferase: 134745815, gly (134752832).
  (GlcNAc)3 (Man)5 (Asn)1 => (GlcNAc)3 (Man)3 (Asn)1. G00013 + 2 H2O <=> G00014 + 2 alpha-D-Mannose (R05984, EC 3.2.1.114). Catalysed by alpha-mannosidase II: alpha-Man-IIa (134748635).
  (GlcNAc)3 (Man)3 (Asn)1 => (GlcNAc)4 (Man)3 (Asn)1. UDP-N-acetyl-D-glucosamine + G00014 <=> UDP + G00015 (R05985, EC 2.4.1.143). Catalysed by alpha-1,6-mannosyl-glycoprotein beta-1,2-N-acetylglucosaminyltransferase: Mgat2 (134753272).
  (GlcNAc)4 (Man)3 (Asn)1 => Core fucose. GDP-L-fucose + G00015 <=> GDP + Core fucose (R05988, EC 2.4.1.68). Catalysed by glycoprotein 6-alpha-L-fucosyltransferase: FucT6 (134747669).
  (GlcNAc)4 (Man)3 (Xyl)1 (Asn)1 => (GlcNAc)4 (LFuc)1 (Man)3 (Xyl)1 (Asn)1. GDP-L-fucose + G00179 <=> GDP + G13056 (R09318, EC 2.4.1.214). Catalysed by glycoprotein 3-alpha-L-fucosyltransferase: FucTA (134740682).
  (GlcNAc)3 (Man)3 (Asn)1 => (GlcNAc)3 (LFuc)1 (Man)3 (Asn)1. GDP-L-fucose + G00014 <=> GDP + G10770 (R09319, EC 2.4.1.68). Catalysed by glycoprotein 6-alpha-L-fucosyltransferase: FucT6.
  (Gal)1 (GlcNAc)3 (LFuc)1 (Man)3 (Asn)1 => (Gal)1 (GlcNAc)2 (LFuc)1 (Man)3 (Asn)1. G13057 + H2O <=> N-Acetyl-D-glucosamine + G13058 (R09323, EC 3.2.1.52). Catalysed by hexosaminidase: 134744437, 134750779.
  (Gal)1 (GlcNAc)2 (LFuc)1 (Man)3 (Asn)1 => (Gal)1 (GlcNAc)2 (LFuc)2 (Man)3 (Asn)1. GDP-L-fucose + G13058 <=> GDP + G13059 (R09324, EC 2.4.1.-). Catalysed by alpha-1,3-fucosyltransferase: 134747481.
  (GlcNAc)3 (LFuc)1 (Man)3 (Asn)1 => (GlcNAc)3 (LFuc)2 (Man)3. GDP-L-fucose + G10770 <=> GDP + G05477 (R11318, EC 2.4.1.214). Catalysed by glycoprotein 3-alpha-L-fucosyltransferase: FucTA.
  (GlcNAc)3 (LFuc)2 (Man)3 => (GlcNAc)2 (LFuc)2 (Man)3 (Asn)1. G05477 + H2O <=> G10920 + N-Acetyl-D-glucosamine (R11317, EC 3.2.1.52). Catalysed by beta-hexosaminidase Fdl: FDL (134749415).
  UDP-N-acetyl-D-glucosamine + N-Acetyl-D-glucosaminyldiphosphodolichol <=> UDP + N,N'-Chitobiosyldiphosphodolichol (R05970, EC 2.4.1.141). Catalysed by beta-1,4-N-acetylglucosaminyltransferase: Alg13 (134744696); beta-1,4-N-acetylglucosaminyltransferase: Alg14 (134744062).
  GDP-D-mannose + N,N'-Chitobiosyldiphosphodolichol <=> GDP + G00003 (R05972, EC 2.4.1.142). Catalysed by beta-1,4-mannosyltransferase: Alg1 (134745553).
  GDP-D-mannose + G00003 <=> GDP + G00004 (R05973, EC 2.4.1.132). Catalysed by alpha-1,3/alpha-1,6-mannosyltransferase: Alg2 (134740793).
  UDP-N-acetyl-D-glucosamine + G00015 <=> UDP + G00020 (R05987, EC 2.4.1.145). Catalysed by alpha-1,3-mannosylglycoprotein beta-1,4-N-acetylglucosaminyltransferase A/B: 134754282.
  G00005 + GDP-D-mannose <=> G10526 + GDP (R06127, EC 2.4.1.131). Catalysed by alpha-1,2-mannosyltransferase: Alg11 (134747113).
  G10526 + GDP-D-mannose <=> G00006 + GDP (R06128, EC 2.4.1.131). Catalysed by alpha-1,2-mannosyltransferase: Alg11.
  GDP-D-mannose + G00004 <=> GDP + G00005 (R06238, EC 2.4.1.257). Catalysed by alpha-1,3/alpha-1,6-mannosyltransferase: Alg2.
  Dolichyl phosphate D-mannose + G00006 <=> Dolichyl phosphate + G10595 (R06258, EC 2.4.1.258). Catalysed by alpha-1,3-mannosyltransferase: Alg3 (134753850).
  Dolichyl phosphate D-mannose + G10596 <=> Dolichyl phosphate + G10597 (R06260, EC 2.4.1.260). Catalysed by alpha-1,6-mannosyltransferase: Alg12 (134748601).
  Dolichyl phosphate D-mannose + G10597 <=> Dolichyl phosphate + G00007 (R06261, EC 2.4.1.261). Catalysed by alpha-1,2-mannosyltransferase: Alg9 (134754258).

## Interactions and regulation (reference wiring, genes placed by orthology)
  alpha-Man-Ib is linked to 134743460 [MAN1A_C] (relation type not given).
  134743460 [MAN1A_C] is linked to gly/134745815 [MGAT1] (relation type not given).
  gly/134745815 [MGAT1] is linked to alpha-Man-IIa (relation type not given).
  alpha-Man-IIa is linked to Mgat2 (relation type not given).
  FucTA is linked to Hexo1 group (Hexo1, Hexo2, 134749756 [HEXA_B], 134755644 [HEXA_B]) (relation type not given).

## Other genes on the map
  Hexo1 (134742570): chitooligosaccharidolytic beta-N-acetylglucosaminidase [K12373; EC 3.2.1.52]
  Hexo2 (134745537): chitooligosaccharidolytic beta-N-acetylglucosaminidase-like [K12373; EC 3.2.1.52]
  134749756: beta-hexosaminidase subunit beta-like isoform X1 [K12373; EC 3.2.1.52]
  134755644: beta-hexosaminidase subunit alpha-like [K12373; EC 3.2.1.52]

## Modules complete in this genome
  N-glycosylation by oligosaccharyltransferase (M00072)
